Gipc2
Organism: Rattus norvegicus (translated from human by orthology)
Identifier: Q498D9
Protein name: PDZ domain-containing protein GIPC2

Regulation collected from pathway and interaction resources:
A0A0G2JSI8 regulates transcription of Gipc2 [HTRIdb; PMID 20610535]
Binding partners, no direction known: Gipc2 [HuRI, IntAct; PMID 25416956, 32296183]; Igsf21 [HPRD, SPIKE; PMID 16169070]; Ptn [HPRD, SPIKE; PMID 16169070]; Setdb1 [HPRD, SPIKE; PMID 16169070]; Sp100 [HuRI, IntAct; PMID 25416956, 31515488]; Unc119 [HPRD, SPIKE; PMID 16169070]